Membrane Lipid Metabolism in Streptococcus plurextorum DSM 22810
Subsystem of EMBL GEMs Streptococcus plurextorum DSM 22810, a genome-scale metabolic model of Streptococcus plurextorum DSM 22810. It holds 7 reactions and 4 genes.
The model file names no subsystems; reactions are grouped by the subsystem or pathway that their identifiers have in BiGG, VMH, KEGG or MetaCyc, so a group may be only a fragment of its pathway.

1. Acetyl-CoA C-acetyltransferase, EC 2.3.1.9
   2 Acetyl-CoA ⇌ Acetoacetyl-CoA + CoA  (cytosol)

2. Acetyl-CoA carboxylase, EC 6.4.1.2
   Acetyl-CoA + ATP + Bicarbonate → ADP + H+ + Malonyl-CoA + Phosphate  (cytosol)

3. Malonyl-CoA-ACP transacylase, EC 2.3.1.86
   Acyl carrier protein + Malonyl-CoA ⇌ CoA + Malonyl-[acyl-carrier protein]  (cytosol)
   Genes: WP_027971925.1 and WP_027971927.1

4. Beta-ketoacyl-ACP synthase, EC 2.3.1.86
   Acetyl-ACP + H+ + Malonyl-[acyl-carrier protein] → Acyl carrier protein + Acetoacetyl-ACP + CO2  (cytosol)
   Genes: WP_027971924.1 or WP_027971929.1

5. Acetyl-CoA ACP transacylase, EC 2.3.1.86
   Acyl carrier protein + Acetyl-CoA ⇌ Acetyl-ACP + CoA  (cytosol)
   Genes: WP_027971924.1 or (WP_027971924.1 and WP_027971925.1)

6. Beta-ketoacyl-ACP synthase (2), EC 2.3.1.180
   Acetyl-CoA + H+ + Malonyl-[acyl-carrier protein] → Acetoacetyl-ACP + CO2 + CoA  (cytosol)
   Genes: WP_027971924.1

7. Malonyl-ACP decarboxylase, EC 4.1.1.87
   H+ + Malonyl-[acyl-carrier protein] → Acetyl-ACP + CO2  (cytosol)
   Genes: WP_027971924.1